# Pentose phosphate pathway - Cupriavidus nantongensis
KEGG pathway cnan00030
Organism: Cupriavidus nantongensis (Prokaryotes > Bacteria > Betaproteobacteria > Cupriavidus)
Derived from the reference map by orthology, which does not show that the pathway is active here.
Class: Metabolism > Carbohydrate metabolism

The pentose phosphate pathway is a process of glucose turnover that produces NADPH as reducing equivalents and pentoses as essential parts of nucleotides. There are two different phases in the pathway. One is irreversible oxidative phase in which glucose-6P is converted to ribulose-5P by oxidative decarboxylation, and NADPH is generated. The other is reversible non-oxidative phase in which phosphorylated sugars are interconverted to generate xylulose-5P, ribulose-5P, and ribose-5P. Phosphoribosyl pyrophosphate (PRPP) formed from ribose-5P is an activated compound used in the biosynthesis of histidine and purine/pyrimidine nucleotides. This pathway map also shows the Entner-Doudoroff pathway where 6-P-gluconate is dehydrated and then cleaved into pyruvate and glyceraldehyde-3P.

## Pentose phosphate pathway, non-oxidative phase, fructose-6P => ribose-5P (module M00007, complete in this genome)
(1) D-Fructose 6-phosphate + D-Glyceraldehyde 3-phosphate <=> D-Erythrose 4-phosphate + D-Xylulose 5-phosphate (R01067, EC 2.2.1.1). Catalysed by transketolase: A2G96_19585.
(2) D-Erythrose 4-phosphate + D-Fructose 6-phosphate <=> Sedoheptulose 7-phosphate + D-Glyceraldehyde 3-phosphate. Sedoheptulose 7-phosphate + D-Glyceraldehyde 3-phosphate <=> D-Erythrose 4-phosphate + D-Fructose 6-phosphate (R08575, EC 2.2.1.2). Catalysed by transaldolase: A2G96_15170.
(3) Sedoheptulose 7-phosphate + D-Glyceraldehyde 3-phosphate <=> D-Ribose 5-phosphate + D-Xylulose 5-phosphate (R01641, EC 2.2.1.1). Catalysed by transketolase: A2G96_19585.
(4) D-Xylulose 5-phosphate <=> D-Ribulose 5-phosphate. D-Ribulose 5-phosphate <=> D-Xylulose 5-phosphate (R01529, EC 5.1.3.1). Catalysed by ribulose-phosphate 3-epimerase: A2G96_20385.
(5) D-Ribulose 5-phosphate <=> D-Ribose 5-phosphate. Reaction R01056. No gene is listed for this step.

## Entner-Doudoroff pathway, glucose-6P => glyceraldehyde-3P + pyruvate (module M00008, complete in this genome)
(1) beta-D-Glucose 6-phosphate => D-Glucono-1,5-lactone 6-phosphate. beta-D-Glucose 6-phosphate + NADP+ <=> D-Glucono-1,5-lactone 6-phosphate + NADPH + H+ (R02736, EC 1.1.1.363, 1.1.1.49). Catalysed by glucose-6-phosphate 1-dehydrogenase: A2G96_31045, A2G96_02680.
(2) D-Glucono-1,5-lactone 6-phosphate => 6-Phospho-D-gluconate. D-Glucono-1,5-lactone 6-phosphate + H2O <=> 6-Phospho-D-gluconate (R02035, EC 3.1.1.31). Catalysed by 6-phosphogluconolactonase: A2G96_30250, A2G96_31040.
(3) 6-Phospho-D-gluconate => 2-Dehydro-3-deoxy-6-phospho-D-gluconate. 6-Phospho-D-gluconate <=> 2-Dehydro-3-deoxy-6-phospho-D-gluconate + H2O (R02036, EC 4.2.1.12). Catalysed by phosphogluconate dehydratase: A2G96_31050, A2G96_06910.
(4) 2-Dehydro-3-deoxy-6-phospho-D-gluconate <=> D-Glyceraldehyde 3-phosphate + Pyruvate (R05605, EC 4.1.2.14). Catalysed by 2-dehydro-3-deoxyphosphogluconate aldolase / (4S)-4-hydroxy-2-oxoglutarate aldolase: A2G96_26575.

## Pentose phosphate pathway (Pentose phosphate cycle) (module M00004, partly present)
(1) beta-D-Glucose 6-phosphate => D-Glucono-1,5-lactone 6-phosphate. Reaction R02736 (A2G96_31045, A2G96_02680), as in step 1 of module M00008. Alternatively: beta-D-Glucose 6-phosphate + NAD+ <=> D-Glucono-1,5-lactone 6-phosphate + NADH + H+ (R10907, EC 1.1.1.363). Catalysed by glucose-6-phosphate 1-dehydrogenase: A2G96_31045, A2G96_02680.
(2) D-Glucono-1,5-lactone 6-phosphate => 6-Phospho-D-gluconate. Reaction R02035 (A2G96_30250, A2G96_31040), as in step 2 of module M00008.
(3) 6-Phospho-D-gluconate => D-Ribulose 5-phosphate. Reaction R01528 or R10221. No gene is listed for this step.
(4) D-Ribulose 5-phosphate <=> D-Xylulose 5-phosphate. Reaction R01529 (A2G96_20385), as in step 4 of module M00007.
(5) From the product of step 3: D-Ribulose 5-phosphate <=> D-Ribose 5-phosphate. Reaction R01056. No gene is listed for this step.
(6) D-Ribose 5-phosphate + D-Xylulose 5-phosphate <=> Sedoheptulose 7-phosphate + D-Glyceraldehyde 3-phosphate. Reaction R01641 (A2G96_19585), as in step 3 of module M00007.
(7) Sedoheptulose 7-phosphate + D-Glyceraldehyde 3-phosphate <=> D-Erythrose 4-phosphate + D-Fructose 6-phosphate. Reaction R08575 (A2G96_15170), as in step 2 of module M00007.
(8) D-Erythrose 4-phosphate + D-Xylulose 5-phosphate <=> D-Fructose 6-phosphate + D-Glyceraldehyde 3-phosphate. Reaction R01067 (A2G96_19585), as in step 1 of module M00007.
(9) D-Fructose 6-phosphate <=> alpha-D-Glucose 6-phosphate. alpha-D-Glucose 6-phosphate <=> D-Fructose 6-phosphate (R13199, EC 5.3.1.9). Catalysed by glucose-6-phosphate isomerase: A2G96_10665.
(10) alpha-D-Glucose 6-phosphate <=> beta-D-Glucose 6-phosphate (R02739, EC 5.3.1.9). Catalysed by glucose-6-phosphate isomerase: A2G96_10665.

## Further reactions
- D-Fructose 1,6-bisphosphate <=> D-Glyceraldehyde 3-phosphate. D-Fructose 1,6-bisphosphate <=> Glycerone phosphate + D-Glyceraldehyde 3-phosphate (R01068, EC 4.1.2.13). Catalysed by fructose-bisphosphate aldolase, class I: A2G96_22400; fructose-bisphosphate aldolase, class II: A2G96_04000.
- D-Ribose 5-phosphate <=> 5-Phospho-alpha-D-ribose 1-diphosphate. ATP + D-Ribose 5-phosphate <=> AMP + 5-Phospho-alpha-D-ribose 1-diphosphate (R01049, EC 2.7.6.1). Catalysed by ribose-phosphate pyrophosphokinase: A2G96_02990, A2G96_08825.
- 2-Dehydro-3-deoxy-D-gluconate => 2-Dehydro-3-deoxy-6-phospho-D-gluconate. ATP + 2-Dehydro-3-deoxy-D-gluconate <=> ADP + 2-Dehydro-3-deoxy-6-phospho-D-gluconate (R01541, EC 2.7.1.45). Catalysed by 2-dehydro-3-deoxygluconokinase: A2G96_26580.
- D-Fructose 1,6-bisphosphate => D-Fructose 6-phosphate. D-Fructose 1,6-bisphosphate + H2O <=> D-Fructose 6-phosphate + Orthophosphate (R00762, EC 3.1.3.11). Catalysed by fructose-1,6-bisphosphatase I: A2G96_05995.
- alpha-D-Glucose 6-phosphate <=> beta-D-Fructose 6-phosphate (R02740, EC 5.3.1.9). Catalysed by glucose-6-phosphate isomerase: A2G96_10665.
- D-Gluconic acid => 6-Phospho-D-gluconate. ATP + D-Gluconic acid <=> ADP + 6-Phospho-D-gluconate (R01737, EC 2.7.1.12). Catalysed by gluconokinase: A2G96_06915.
- D-Gluconic acid <=> 2-Keto-D-gluconic acid. D-Gluconic acid + NADP+ <=> 2-Keto-D-gluconic acid + NADPH + H+ (R01739, EC 1.1.1.215). Catalysed by glyoxylate/hydroxypyruvate/2-ketogluconate reductase: A2G96_16155.
- D-Glycerate => 2-Phospho-D-glycerate. D-Glycerate + ATP <=> 2-Phospho-D-glycerate + ADP (R08572, EC 2.7.1.165). Catalysed by glycerate 2-kinase: A2G96_00435, A2G96_03560.
- D-Glucono-1,5-lactone => D-Gluconic acid. D-Glucono-1,5-lactone + H2O <=> D-Gluconic acid (R01519, EC 3.1.1.17). Catalysed by gluconolactonase: A2G96_22095, A2G96_28990.
- alpha-D-Ribose 1-phosphate <=> D-Ribose 5-phosphate (R01057, EC 5.4.2.2). Catalysed by phosphomannomutase / phosphoglucomutase: A2G96_18215.
- D-Ribose 1,5-bisphosphate => 5-Phospho-alpha-D-ribose 1-diphosphate. D-Ribose 1,5-bisphosphate + ATP <=> 5-Phospho-alpha-D-ribose 1-diphosphate + ADP (R06836, EC 2.7.4.23). Catalysed by ribose 1,5-bisphosphokinase: A2G96_26245.

## Other genes on the map
- A2G96_15165: ribose 5-phosphate isomerase

## Modules complete in this genome
- PRPP biosynthesis, ribose-5P => PRPP (M00005)
- Pentose phosphate pathway, non-oxidative phase, fructose-6P => ribose-5P (M00007)
- Entner-Doudoroff pathway, glucose-6P => glyceraldehyde-3P + pyruvate (M00008)
